Organism: Avicennia marina
Source: MapMan bin assignment (PLAZA 5.0)

Genes assigned to this bin (6):
MSTRG.12200, MSTRG.15614, MSTRG.3065, MSTRG.42, MSTRG.8535, MSTRG.8625

MapMan bin: Solute transport > carrier-mediated transport > OPT family > iron chelator transporter (YSL)
Identifier: 24.2.10.1
Parent bin: Solute transport > carrier-mediated transport > OPT family
